Molybdopterin biosynthesis in Cytospora leucostoma

Class: Cofactor biosynthesis. Proteins placed by automatic annotation (unreviewed entries).

Member: molybdopterin synthase (EC 2.8.1.12). Genes: cnxH (VPNG_03636, A0A423XCZ3)
  2 [molybdopterin-synthase sulfur-carrier protein]-C-terminal-Gly-aminoethanethioate + cyclic pyranopterin phosphate + H2O = molybdopterin + 2 [molybdopterin-synthase sulfur-carrier protein]-C-terminal Gly-Gly + 2 H(+) [RHEA:26333]
Member: molybdopterin molybdotransferase (EC 2.10.1.1); molybdopterin adenylyltransferase (EC 2.7.7.75). Genes: VPNG_03170 (A0A423XEI6)
  adenylyl-molybdopterin + molybdate = Mo-molybdopterin + AMP + H(+) [RHEA:35047]
  molybdopterin + ATP + H(+) = adenylyl-molybdopterin + diphosphate [RHEA:31331]
Member: molybdopterin-synthase adenylyltransferase (EC 2.7.7.80); molybdopterin synthase sulfurtransferase (EC 2.8.1.11). Genes: uba4 (VPNG_10025, A0A423VHH6)
  [molybdopterin-synthase sulfur-carrier protein]-C-terminal Gly-Gly + ATP + H(+) = [molybdopterin-synthase sulfur-carrier protein]-C-terminal Gly-Gly-AMP + diphosphate [RHEA:43616]
  [molybdopterin-synthase sulfur-carrier protein]-C-terminal Gly-Gly-AMP + S-sulfanyl-L-cysteinyl-[cysteine desulfurase] + AH2 = [molybdopterin-synthase sulfur-carrier protein]-C-terminal-Gly-aminoethanethioate + L-cysteinyl-[cysteine desulfurase] + A + AMP + 2 H(+) [RHEA:48612]
Member: cyclic pyranopterin monophosphate synthase (EC 4.6.1.17); GTP 3',8-cyclase (EC 4.1.99.22). Genes: VPNG_05934 (A0A423XAS6)
  (8S)-3',8-cyclo-7,8-dihydroguanosine 5'-triphosphate = cyclic pyranopterin phosphate + diphosphate [RHEA:49580]
  GTP + AH2 + S-adenosyl-L-methionine = (8S)-3',8-cyclo-7,8-dihydroguanosine 5'-triphosphate + 5'-deoxyadenosine + L-methionine + A + H(+) [RHEA:49576]
Other members. Genes: cnxG (VPNG_09189, A0A423VUD4)
